One subsystem of EMBL GEMs Cephaloticoccus primus CAG34, a genome-scale metabolic model of Cephaloticoccus primus CAG34: 4 reactions and 2 genes.
The model file names no subsystems; reactions are grouped by the subsystem or pathway that their identifiers have in BiGG, VMH, KEGG or MetaCyc, so a group may be only a fragment of its pathway.

reaction | equation | compartment | EC | gene rule | PMID
Alpha-glucuronidase, de-branching xylan | H2O + Xylan (4 backbone units, 1 glcur side chain) <-> D-Glucuronate + Xylotetraose | cytosol | - | WP_068629586.1 | -
Exo-xylosidase | 3 H2O + Xylotetraose <-> 4 D-Xylose | cytosol | - | WP_068630544.1 | -
Exo-xylosidase | 2 H2O + Xylotriose <-> 3 D-Xylose | cytosol | - | WP_068630544.1 | -
Exo-xylosidase | H2O + Xylobiose <-> 2 D-Xylose | cytosol | - | WP_068630544.1 | -

Subsystem: Xylan Metabolism